One subsystem of EMBL GEMs Halomonas muralis DSM 14789, a genome-scale metabolic model of Halomonas muralis DSM 14789: 174 reactions and 25 genes (part 1 of 2).
The model file names no subsystems; reactions are grouped by the subsystem or pathway that their identifiers have in BiGG, VMH, KEGG or MetaCyc, so a group may be only a fragment of its pathway.

1. Acyl-(acyl carrier protein):phosphate acyltransferase (C12:0)
   Dodecanoyl-ACP (n-C12:0ACP) + H+ + Phosphate → Acyl carrier protein + Dodecanoly-phosphate (n-C12:0)  (cytosol)
   Genes: WP_011506901.1 and WP_089728850.1

2. Acyl-phosphate:glycerol-3-phosphate acyltransferase (C12:0)
   Dodecanoly-phosphate (n-C12:0) + Glycerol 3-phosphate → 1-dodecanoyl-sn-glycerol 3-phosphate + H+ + Phosphate  (cytosol)
   Genes: WP_089726711.1

3. 1-tetradecanoyl-sn-glycerol 3-phosphate O-acyltransferase (n-C12:0), EC 2.3.1.51
   1-dodecanoyl-sn-glycerol 3-phosphate + Dodecanoyl-ACP (n-C12:0ACP) → Acyl carrier protein + 1,2-didodecanoyl-sn-glycerol 3-phosphate  (cytosol)
   Genes: WP_089730490.1

4. CDP-diacylglycerol synthetase (n-C12:0), EC 2.7.7.41
   CTP + H+ + 1,2-didodecanoyl-sn-glycerol 3-phosphate → CDP-1,2-didodecanoylglycerol + Diphosphate  (cytosol)
   Genes: WP_089730637.1

5. Phosphatidylglycerol synthase (n-C12:0), EC 2.7.8.5
   CDP-1,2-didodecanoylglycerol + Glycerol 3-phosphate → CMP + H+ + Phosphatidylglycerophosphate (didodecanoyl, n-C12:0)  (cytosol)
   Genes: WP_089724907.1

6. Phosphatidylglycerol phosphate phosphatase (n-C14:0), EC 3.1.3.27
   H2O + Phosphatidylglycerophosphate (didodecanoyl, n-C12:0) → Phosphatidylglycerol (didodecanoyl, n-C12:0) + Phosphate  (cytosol)
   Genes: WP_089730758.1

7. Phosphatidylserine syntase (n-C12:0), EC 2.7.8.8
   CDP-1,2-didodecanoylglycerol + L-Serine → CMP + H+ + Phosphatidylserine (didodecanoyl, n-C12:0)  (cytosol)
   Genes: WP_089730439.1

8. Phosphatidylserine decarboxylase (n-C12:0), EC 4.1.1.65
   H+ + Phosphatidylserine (didodecanoyl, n-C12:0) → CO2 + Phosphatidylethanolamine (didodecanoyl, n-C12:0)  (cytosol)
   Genes: WP_089730170.1

9. Phosphatidate phosphatase (n-C12:0)
   H2O + 1,2-didodecanoyl-sn-glycerol 3-phosphate → 1,2-Diacyl-sn-glycerol (didodecanoyl, n-C12:0) + Phosphate  (cytosol)

10. Diacylglycerol kinase (n-C12:0)
   1,2-Diacyl-sn-glycerol (didodecanoyl, n-C12:0) + ATP → ADP + H+ + 1,2-didodecanoyl-sn-glycerol 3-phosphate  (cytosol)
   Genes: WP_089730246.1 or WP_089730559.1

11. Acylphosphatase (C12:0)
   Dodecanoly-phosphate (n-C12:0) + H2O → Dodecanoate (n-C12:0) + 2 H+ + Phosphate  (cytosol)
   Genes: WP_089725437.1

12. 2-acyl-glycerophospho-ethanolamine acyltransferase (n-C12:0)
   2-Acyl-sn-glycero-3-phosphoethanolamine (n-C12:0) + ATP + Dodecanoate (n-C12:0) → AMP + Phosphatidylethanolamine (didodecanoyl, n-C12:0) + Diphosphate  (cytosol)
   Genes: WP_089730343.1

13. 2-acyl-glycerophospho-glycerol acyltransferase (n-C12:0)
   2-Acyl-sn-glycero-3-phosphoglycerol (n-C12:0) + ATP + Dodecanoate (n-C12:0) → AMP + Phosphatidylglycerol (didodecanoyl, n-C12:0) + Diphosphate  (cytosol)
   Genes: WP_089730343.1

14. Acyl-(acyl carrier protein):phosphate acyltransferase (C14:0)
   H+ + Myristoyl-ACP (n-C14:0ACP) + Phosphate → Acyl carrier protein + Tetradecanoyl-phosphate (n-C14:0)  (cytosol)
   Genes: WP_011506901.1 and WP_089728850.1

15. Acyl-phosphate:glycerol-3-phosphate acyltransferase (C14:0)
   Glycerol 3-phosphate + Tetradecanoyl-phosphate (n-C14:0) → 1-tetradecanoyl-sn-glycerol 3-phosphate + H+ + Phosphate  (cytosol)
   Genes: WP_089726711.1

16. 1-tetradecanoyl-sn-glycerol 3-phosphate O-acyltransferase (n-C14:0), EC 2.3.1.51
   1-tetradecanoyl-sn-glycerol 3-phosphate + Myristoyl-ACP (n-C14:0ACP) → Acyl carrier protein + 1,2-ditetradecanoyl-sn-glycerol 3-phosphate  (cytosol)
   Genes: WP_089730490.1

17. CDP-diacylglycerol synthetase (n-C14:0), EC 2.7.7.41
   CTP + H+ + 1,2-ditetradecanoyl-sn-glycerol 3-phosphate → CDP-1,2-ditetradecanoylglycerol + Diphosphate  (cytosol)
   Genes: WP_089730637.1

18. Phosphatidylglycerol synthase (n-C14:0)
   CDP-1,2-ditetradecanoylglycerol + Glycerol 3-phosphate → CMP + H+ + Phosphatidylglycerophosphate (ditetradecanoyl, n-C14:0)  (cytosol)
   Genes: WP_089724907.1

19. Phosphatidylserine syntase (n-C14:0)
   CDP-1,2-ditetradecanoylglycerol + L-Serine → CMP + H+ + Phosphatidylserine (ditetradecanoyl, n-C14:0)  (cytosol)

20. Phosphatidylserine decarboxylase (n-C14:0)
   H+ + Phosphatidylserine (ditetradecanoyl, n-C14:0) → CO2 + Phosphatidylethanolamine (ditetradecanoyl, n-C14:0)  (cytosol)

21. Phosphatidate phosphatase (n-C14:0)
   H2O + 1,2-ditetradecanoyl-sn-glycerol 3-phosphate → 1,2-Diacyl-sn-glycerol (ditetradecanoyl, n-C14:0) + Phosphate  (cytosol)

22. Diacylglycerol kinase (n-C14:0)
   1,2-Diacyl-sn-glycerol (ditetradecanoyl, n-C14:0) + ATP → ADP + H+ + 1,2-ditetradecanoyl-sn-glycerol 3-phosphate  (cytosol)
   Genes: WP_089730246.1 or WP_089730559.1

23. Acylphosphatase (C14:0)
   H2O + Tetradecanoyl-phosphate (n-C14:0) → 2 H+ + Phosphate + Tetradecanoate (n-C14:0)  (cytosol)
   Genes: WP_089725437.1

24. 2-acyl-glycerophospho-ethanolamine acyltransferase (n-C14:0)
   2-Acyl-sn-glycero-3-phosphoethanolamine (n-C14:0) + ATP + Tetradecanoate (n-C14:0) → AMP + Phosphatidylethanolamine (ditetradecanoyl, n-C14:0) + Diphosphate  (cytosol)
   Genes: WP_089730343.1

25. 2-acyl-glycerophospho-glycerol acyltransferase (n-C14:0)
   2-Acyl-sn-glycero-3-phosphoglycerol (n-C14:0) + ATP + Tetradecanoate (n-C14:0) → AMP + Phosphatidylglycerol (ditetradecanoyl, n-C14:0) + Diphosphate  (cytosol)
   Genes: WP_089730343.1

26. Acyl-(acyl carrier protein):phosphate acyltransferase (C14:1)
   H+ + Phosphate + Cis-tetradec-7-enoyl-[acyl-carrier protein] (n-C14:1) → Acyl carrier protein + Tetradecanoyl-phosphate (n-C14:1)  (cytosol)
   Genes: WP_011506901.1 and WP_089728850.1

27. Acyl-phosphate:glycerol-3-phosphate acyltransferase (C14:1)
   Glycerol 3-phosphate + Tetradecanoyl-phosphate (n-C14:1) → 1-tetradec-7-enoyl-sn-glycerol 3-phosphate + H+ + Phosphate  (cytosol)
   Genes: WP_089726711.1

28. 1-tetradec-7-enoyl-sn-glycerol 3-phosphate O-acyltransferase (n-C14:1), EC 2.3.1.51
   1-tetradec-7-enoyl-sn-glycerol 3-phosphate + Cis-tetradec-7-enoyl-[acyl-carrier protein] (n-C14:1) → Acyl carrier protein + 1,2-ditetradec-7-enoyl-sn-glycerol 3-phosphate  (cytosol)
   Genes: WP_089730490.1

29. CDP-diacylglycerol synthetase (n-C14:1), EC 2.7.7.41
   CTP + H+ + 1,2-ditetradec-7-enoyl-sn-glycerol 3-phosphate → CDP-1,2-ditetradec-7-enoylglycerol + Diphosphate  (cytosol)
   Genes: WP_089730637.1

30. Phosphatidylglycerol synthase (n-C14:1)
   CDP-1,2-ditetradec-7-enoylglycerol + Glycerol 3-phosphate → CMP + H+ + Phosphatidylglycerophosphate (ditetradec-7-enoyl, n-C14:1)  (cytosol)
   Genes: WP_089724907.1

31. Phosphatidylserine syntase (n-C14:1)
   CDP-1,2-ditetradec-7-enoylglycerol + L-Serine → CMP + H+ + Phosphatidylserine (ditetradec-7-enoyl, n-C14:1)  (cytosol)

32. Phosphatidylserine decarboxylase (n-C14:1)
   H+ + Phosphatidylserine (ditetradec-7-enoyl, n-C14:1) → CO2 + Phosphatidylethanolamine (ditetradec-7-enoyl, n-C14:1)  (cytosol)

33. Phosphatidate phosphatase (n-C14:1)
   H2O + 1,2-ditetradec-7-enoyl-sn-glycerol 3-phosphate → 1,2-Diacyl-sn-glycerol (ditetradec-7-enoyl, n-C14:1) + Phosphate  (cytosol)

34. Diacylglycerol kinase (n-C14:1)
   1,2-Diacyl-sn-glycerol (ditetradec-7-enoyl, n-C14:1) + ATP → ADP + H+ + 1,2-ditetradec-7-enoyl-sn-glycerol 3-phosphate  (cytosol)
   Genes: WP_089730246.1 or WP_089730559.1

35. Acylphosphatase (C14:1)
   H2O + Tetradecanoyl-phosphate (n-C14:1) → 2 H+ + Phosphate + Tetradecenoate (n-C14:1)  (cytosol)
   Genes: WP_089725437.1

36. 2-acyl-glycerophospho-ethanolamine acyltransferase (n-C14:1)
   2-Acyl-sn-glycero-3-phosphoethanolamine (n-C14:1) + ATP + Tetradecenoate (n-C14:1) → AMP + Phosphatidylethanolamine (ditetradec-7-enoyl, n-C14:1) + Diphosphate  (cytosol)
   Genes: WP_089730343.1

37. 2-acyl-glycerophospho-glycerol acyltransferase (n-C14:1)
   2-Acyl-sn-glycero-3-phosphoglycerol (n-C14:1) + ATP + Tetradecenoate (n-C14:1) → AMP + Phosphatidylglycerol (ditetradec-7-enoyl, n-C14:1) + Diphosphate  (cytosol)
   Genes: WP_089730343.1

38. Acyl-(acyl carrier protein):phosphate acyltransferase (C16:0)
   H+ + Palmitoyl-ACP (n-C16:0ACP) + Phosphate → Acyl carrier protein + Hexadecanoyl-phosphate (n-C16:0)  (cytosol)
   Genes: WP_011506901.1 and WP_089728850.1

39. Acyl-phosphate:glycerol-3-phosphate acyltransferase (C16:0)
   Glycerol 3-phosphate + Hexadecanoyl-phosphate (n-C16:0) → 1-hexadecanoyl-sn-glycerol 3-phosphate + H+ + Phosphate  (cytosol)
   Genes: WP_089726711.1

40. 1-hexadecanoyl-sn-glycerol 3-phosphate O-acyltransferase (n-C16:0), EC 2.3.1.51
   1-hexadecanoyl-sn-glycerol 3-phosphate + Palmitoyl-ACP (n-C16:0ACP) → Acyl carrier protein + 1,2-dihexadecanoyl-sn-glycerol 3-phosphate  (cytosol)
   Genes: WP_089730490.1 or WP_089730810.1

41. CDP-diacylglycerol synthetase (n-C16:0), EC 2.7.7.41
   CTP + H+ + 1,2-dihexadecanoyl-sn-glycerol 3-phosphate → CDP-1,2-dihexadecanoylglycerol + Diphosphate  (cytosol)
   Genes: WP_089730637.1

42. CDPPT160
   CDP-1,2-dihexadecanoylglycerol + Myo-Inositol → CMP + H+ + Phosphatidyl 1D myo inositol  (cytosol)

43. Phosphatidylglycerol synthase (n-C16:0), EC 2.7.8.5
   CDP-1,2-dihexadecanoylglycerol + Glycerol 3-phosphate → CMP + H+ + Phosphatidylglycerophosphate (dihexadecanoyl, n-C16:0)  (cytosol)
   Genes: WP_089724907.1

44. Phosphatidylglycerol phosphate phosphatase (n-C16:0), EC 3.1.3.27
   H2O + Phosphatidylglycerophosphate (dihexadecanoyl, n-C16:0) → Phosphatidylglycerol (dihexadecanoyl, n-C16:0) + Phosphate  (cytosol)
   Genes: WP_089730758.1

45. Phosphatidylserine syntase (n-C16:0), EC 2.7.8.8
   CDP-1,2-dihexadecanoylglycerol + L-Serine → CMP + H+ + Phosphatidylserine (dihexadecanoyl, n-C16:0)  (cytosol)
   Genes: WP_089730439.1

46. Phosphatidylserine decarboxylase (n-C16:0), EC 4.1.1.65
   H+ + Phosphatidylserine (dihexadecanoyl, n-C16:0) → CO2 + Phosphatidylethanolamine (dihexadecanoyl, n-C16:0)  (cytosol)
   Genes: WP_089730170.1

47. Acylphosphatase (C16:0)
   H2O + Hexadecanoyl-phosphate (n-C16:0) → 2 H+ + Hexadecanoate (n-C16:0) + Phosphate  (cytosol)
   Genes: WP_089725437.1

48. 2-acyl-glycerophospho-ethanolamine acyltransferase (n-C16:0), EC 2.3.1.40
   2-Acyl-sn-glycero-3-phosphoethanolamine (n-C16:0) + ATP + Hexadecanoate (n-C16:0) → AMP + Phosphatidylethanolamine (dihexadecanoyl, n-C16:0) + Diphosphate  (cytosol)
   Genes: WP_089730343.1

49. 2-acyl-glycerophospho-glycerol acyltransferase (n-C16:0)
   2-Acyl-sn-glycero-3-phosphoglycerol (n-C16:0) + ATP + Hexadecanoate (n-C16:0) → AMP + Phosphatidylglycerol (dihexadecanoyl, n-C16:0) + Diphosphate  (cytosol)
   Genes: WP_089730343.1

50. Acyl-(acyl carrier protein):phosphate acyltransferase (C16:1)
   H+ + Cis-hexadec-9-enoyl-[acyl-carrier protein] (n-C16:1) + Phosphate → Acyl carrier protein + Hexadecanoyl-phosphate (n-C16:1)  (cytosol)
   Genes: WP_011506901.1 and WP_089728850.1

51. Acyl-phosphate:glycerol-3-phosphate acyltransferase (C16:1)
   Glycerol 3-phosphate + Hexadecanoyl-phosphate (n-C16:1) → 1-hexadec-9-enoyl-sn-glycerol 3-phosphate + H+ + Phosphate  (cytosol)
   Genes: WP_089726711.1

52. 1-hexadec-7-enoyl-sn-glycerol 3-phosphate O-acyltransferase (n-C16:1), EC 2.3.1.51
   1-hexadec-9-enoyl-sn-glycerol 3-phosphate + Cis-hexadec-9-enoyl-[acyl-carrier protein] (n-C16:1) → Acyl carrier protein + 1,2-dihexadec-9-enoyl-sn-glycerol 3-phosphate  (cytosol)
   Genes: WP_089730490.1

53. CDP-diacylglycerol synthetase (n-C16:1), EC 2.7.7.41
   CTP + H+ + 1,2-dihexadec-9-enoyl-sn-glycerol 3-phosphate → CDP-1,2-dihexadec-9-enoylglycerol + Diphosphate  (cytosol)
   Genes: WP_089730637.1

54. Phosphatidylglycerol synthase (n-C16:1), EC 2.7.8.5
   CDP-1,2-dihexadec-9-enoylglycerol + Glycerol 3-phosphate → CMP + H+ + Phosphatidylglycerophosphate (dihexadec-9-enoyl, n-C16:1)  (cytosol)
   Genes: WP_089724907.1

55. Phosphatidylglycerol phosphate phosphatase (n-C16:1), EC 3.1.3.27
   H2O + Phosphatidylglycerophosphate (dihexadec-9-enoyl, n-C16:1) → Phosphatidylglycerol (dihexadec-9-enoyl, n-C16:1) + Phosphate  (cytosol)
   Genes: WP_089730758.1

56. Phosphatidylserine syntase (n-C16:1), EC 2.7.8.8
   CDP-1,2-dihexadec-9-enoylglycerol + L-Serine → CMP + H+ + Phosphatidylserine (dihexadec-9-enoyl, n-C16:1)  (cytosol)
   Genes: WP_089730439.1

57. Phosphatidylserine decarboxylase (n-C16:1), EC 4.1.1.65
   H+ + Phosphatidylserine (dihexadec-9-enoyl, n-C16:1) → CO2 + Phosphatidylethanolamine (dihexadec-9enoyl, n-C16:1)  (cytosol)
   Genes: WP_089730170.1

58. Phosphatidate phosphatase (n-C16:1)
   H2O + 1,2-dihexadec-9-enoyl-sn-glycerol 3-phosphate → 1,2-Diacyl-sn-glycerol (dihexadec-9-enoyl, n-C16:1) + Phosphate  (cytosol)

59. Diacylglycerol kinase (n-C16:1)
   1,2-Diacyl-sn-glycerol (dihexadec-9-enoyl, n-C16:1) + ATP → ADP + H+ + 1,2-dihexadec-9-enoyl-sn-glycerol 3-phosphate  (cytosol)
   Genes: WP_089730246.1 or WP_089730559.1

60. Acylphosphatase (C16:1)
   H2O + Hexadecanoyl-phosphate (n-C16:1) → 2 H+ + Hexadecenoate (n-C16:1) + Phosphate  (cytosol)
   Genes: WP_089725437.1

61. 2-acyl-glycerophospho-ethanolamine acyltransferase (n-C16:1)
   2-Acyl-sn-glycero-3-phosphoethanolamine (n-C16:1) + ATP + Hexadecenoate (n-C16:1) → AMP + Phosphatidylethanolamine (dihexadec-9enoyl, n-C16:1) + Diphosphate  (cytosol)
   Genes: WP_089730343.1

62. 2-acyl-glycerophospho-glycerol acyltransferase (n-C16:1)
   2-Acyl-sn-glycero-3-phosphoglycerol (n-C16:1) + ATP + Hexadecenoate (n-C16:1) → AMP + Phosphatidylglycerol (dihexadec-9-enoyl, n-C16:1) + Diphosphate  (cytosol)
   Genes: WP_089730343.1

63. Acyl-(acyl carrier protein):phosphate acyltransferase (C18:0)
   H+ + Octadecanoyl-ACP (n-C18:0ACP) + Phosphate → Acyl carrier protein + Octadecanoyl-phosphate (n-C18:0)  (cytosol)
   Genes: WP_011506901.1 and WP_089728850.1

64. Acyl-phosphate:glycerol-3-phosphate acyltransferase (C18:0)
   Glycerol 3-phosphate + Octadecanoyl-phosphate (n-C18:0) → 1-octadecanoyl-sn-glycerol 3-phosphate + H+ + Phosphate  (cytosol)
   Genes: WP_089726711.1

65. 1-octadecanoyl-sn-glycerol 3-phosphate O-acyltransferase (n-C18:0), EC 2.3.1.51
   1-octadecanoyl-sn-glycerol 3-phosphate + Octadecanoyl-ACP (n-C18:0ACP) → Acyl carrier protein + 1,2-dioctadecanoyl-sn-glycerol 3-phosphate  (cytosol)
   Genes: WP_089730490.1

66. CDP-diacylglycerol synthetase (n-C18:0), EC 2.7.7.41
   CTP + H+ + 1,2-dioctadecanoyl-sn-glycerol 3-phosphate → CDP-1,2-dioctadecanoylglycerol + Diphosphate  (cytosol)
   Genes: WP_089730637.1

67. Phosphatidylglycerol synthase (n-C18:0), EC 2.7.8.5
   CDP-1,2-dioctadecanoylglycerol + Glycerol 3-phosphate → CMP + H+ + Phosphatidylglycerophosphate (dioctadecanoyl, n-C18:0)  (cytosol)
   Genes: WP_089724907.1

68. Phosphatidylglycerol phosphate phosphatase (n-C18:0), EC 3.1.3.27
   H2O + Phosphatidylglycerophosphate (dioctadecanoyl, n-C18:0) → Phosphatidylglycerol (dioctadecanoyl, n-C18:0) + Phosphate  (cytosol)
   Genes: WP_089730758.1

69. Phosphatidylserine syntase (n-C18:0), EC 2.7.8.8
   CDP-1,2-dioctadecanoylglycerol + L-Serine → CMP + H+ + Phosphatidylserine (dioctadecanoyl, n-C18:0)  (cytosol)
   Genes: WP_089730439.1

70. Phosphatidylserine decarboxylase (n-C18:0), EC 4.1.1.65
   H+ + Phosphatidylserine (dioctadecanoyl, n-C18:0) → CO2 + Phosphatidylethanolamine (dioctadecanoyl, n-C18:0)  (cytosol)
   Genes: WP_089730170.1

71. Phosphatidate phosphatase (n-C18:0)
   H2O + 1,2-dioctadecanoyl-sn-glycerol 3-phosphate → 1,2-Diacyl-sn-glycerol (dioctadecanoyl, n-C18:0) + Phosphate  (cytosol)

72. Diacylglycerol kinase (n-C18:0)
   1,2-Diacyl-sn-glycerol (dioctadecanoyl, n-C18:0) + ATP → ADP + H+ + 1,2-dioctadecanoyl-sn-glycerol 3-phosphate  (cytosol)
   Genes: WP_089730246.1 or WP_089730559.1

73. Acylphosphatase (C18:0)
   H2O + Octadecanoyl-phosphate (n-C18:0) → 2 H+ + Octadecanoate (n-C18:0) + Phosphate  (cytosol)
   Genes: WP_089725437.1

74. 2-acyl-glycerophospho-ethanolamine acyltransferase (n-C18:0), EC 2.3.1.40
   2-Acyl-sn-glycero-3-phosphoethanolamine (n-C18:0) + ATP + Octadecanoate (n-C18:0) → AMP + Phosphatidylethanolamine (dioctadecanoyl, n-C18:0) + Diphosphate  (cytosol)
   Genes: WP_089730343.1

75. 2-acyl-glycerophospho-glycerol acyltransferase (n-C18:0)
   2-Acyl-sn-glycero-3-phosphoglycerol (n-C18:0) + ATP + Octadecanoate (n-C18:0) → AMP + Phosphatidylglycerol (dioctadecanoyl, n-C18:0) + Diphosphate  (cytosol)
   Genes: WP_089730343.1

76. Acyl-(acyl carrier protein):phosphate acyltransferase (C18:1)
   H+ + Cis-octadec-11-enoyl-[acyl-carrier protein] (n-C18:1) + Phosphate → Acyl carrier protein + Octadecanoyl-phosphate (n-C18:1)  (cytosol)
   Genes: WP_011506901.1 and WP_089728850.1

77. Acyl-phosphate:glycerol-3-phosphate acyltransferase (C18:1)
   Glycerol 3-phosphate + Octadecanoyl-phosphate (n-C18:1) → 1-octadec-11-enoyl-sn-glycerol 3-phosphate + H+ + Phosphate  (cytosol)
   Genes: WP_089726711.1

78. 1-octadec-7-enoyl-sn-glycerol 3-phosphate O-acyltransferase (n-C18:1), EC 2.3.1.51
   1-octadec-11-enoyl-sn-glycerol 3-phosphate + Cis-octadec-11-enoyl-[acyl-carrier protein] (n-C18:1) → Acyl carrier protein + 1,2-dioctadec-11-enoyl-sn-glycerol 3-phosphate  (cytosol)
   Genes: WP_089730490.1

79. CDP-diacylglycerol synthetase (n-C18:1), EC 2.7.7.41
   CTP + H+ + 1,2-dioctadec-11-enoyl-sn-glycerol 3-phosphate → CDP-1,2-dioctadec-11-enoylglycerol + Diphosphate  (cytosol)
   Genes: WP_089730637.1

80. Phosphatidylglycerol synthase (n-C18:1), EC 2.7.8.5
   CDP-1,2-dioctadec-11-enoylglycerol + Glycerol 3-phosphate → CMP + H+ + Phosphatidylglycerophosphate (dioctadec-11-enoyl, n-C18:1)  (cytosol)
   Genes: WP_089724907.1

81. Phosphatidylglycerol phosphate phosphatase (n-C18:1), EC 3.1.3.27
   H2O + Phosphatidylglycerophosphate (dioctadec-11-enoyl, n-C18:1) → Phosphatidylglycerol (dioctadec-11-enoyl, n-C18:1) + Phosphate  (cytosol)
   Genes: WP_089730758.1

82. Phosphatidylserine syntase (n-C18:1), EC 2.7.8.8
   CDP-1,2-dioctadec-11-enoylglycerol + L-Serine → CMP + H+ + Phosphatidylserine (dioctadec-11-enoyl, n-C18:1)  (cytosol)
   Genes: WP_089730439.1

83. Phosphatidylserine decarboxylase (n-C18:1), EC 4.1.1.65
   H+ + Phosphatidylserine (dioctadec-11-enoyl, n-C18:1) → CO2 + Phosphatidylethanolamine (dioctadec-11-enoyl, n-C18:1)  (cytosol)
   Genes: WP_089730170.1

84. Phosphatidate phosphatase (n-C18:1)
   H2O + 1,2-dioctadec-11-enoyl-sn-glycerol 3-phosphate → 1,2-Diacyl-sn-glycerol (dioctadec-11-enoyl, n-C18:1) + Phosphate  (cytosol)

85. Diacylglycerol kinase (n-C18:1)
   1,2-Diacyl-sn-glycerol (dioctadec-11-enoyl, n-C18:1) + ATP → ADP + H+ + 1,2-dioctadec-11-enoyl-sn-glycerol 3-phosphate  (cytosol)
   Genes: WP_089730246.1 or WP_089730559.1

86. Acylphosphatase (C18:1)
   H2O + Octadecanoyl-phosphate (n-C18:1) → 2 H+ + Octadecenoate (n-C18:1) + Phosphate  (cytosol)
   Genes: WP_089725437.1

87. 2-acyl-glycerophospho-ethanolamine acyltransferase (n-C18:1)
   2-Acyl-sn-glycero-3-phosphoethanolamine (n-C18:1) + ATP + Octadecenoate (n-C18:1) → AMP + Phosphatidylethanolamine (dioctadec-11-enoyl, n-C18:1) + Diphosphate  (cytosol)
   Genes: WP_089730343.1

88. 2-acyl-glycerophospho-glycerol acyltransferase (n-C18:1)
   2-Acyl-sn-glycero-3-phosphoglycerol (n-C18:1) + ATP + Octadecenoate (n-C18:1) → AMP + Phosphatidylglycerol (dioctadec-11-enoyl, n-C18:1) + Diphosphate  (cytosol)
   Genes: WP_089730343.1

89. Aldose reductase (acetol)
   Acetol + H+ + NADH → (R)-Propane-1,2-diol + NAD+  (cytosol)
   Genes: WP_089728072.1

90. Diacylglycerol kinase (n-C16:0), EC 2.7.1.107
   1,2-Diacyl-sn-glycerol (dihexadecanoyl, n-C16:0) + ATP → ADP + H+ + 1,2-dihexadecanoyl-sn-glycerol 3-phosphate  (cytosol)
   Genes: WP_089730246.1 or WP_089730559.1

91. Glycerophosphodiester phosphodiesterase (Glycerophosphocholine), EC 3.1.4.46
   Sn-Glycero-3-phosphocholine + H2O → Choline + Glycerol 3-phosphate + H+  (cytosol)
   Genes: WP_089724548.1 or WP_089725090.1 or WP_089728963.1

Subsystem: Glycerophospholipid metabolism